Lipoprotein biosynthesis (signal peptide cleavage) in Gordonia iterans

Class: Protein modification. Proteins placed by automatic annotation (unreviewed entries).

Other members. Genes: lspA (C6V83_01195, A0A2S0KBU5), lspA (C6V83_12625, A0A2S0KH30)
